# Fructose and mannose metabolism - Novosphingobium olei
KEGG pathway nol00051
Organism: Novosphingobium olei (Prokaryotes > Bacteria > Alphaproteobacteria > Novosphingobium)
Genes are placed on KEGG's reference pathway by orthology. The organism may not use every step.
Only part of this genome's gene assignments is listed here.
Class: Metabolism > Carbohydrate metabolism

Reactions
* D-Mannose 1-phosphate => GDP-mannose. GTP + D-Mannose 1-phosphate <=> Diphosphate + GDP-mannose (R00885, EC 2.7.7.13). Catalysed by mannose-1-phosphate guanylyltransferase: NSDW_29340.
* D-Fructose 1,6-bisphosphate => D-Fructose 6-phosphate. D-Fructose 1,6-bisphosphate + H2O <=> D-Fructose 6-phosphate + Orthophosphate (R00762, EC 3.1.3.11). Catalysed by fructose-1,6-bisphosphatase II / sedoheptulose-1,7-bisphosphatase: glpX (NSDW_33950).
* D-Glyceraldehyde 3-phosphate <=> Glycerone phosphate (R01015, EC 5.3.1.1). Catalysed by triosephosphate isomerase (TIM): tpiA (NSDW_17850).
* L-Rhamnose <=> L-Rhamnulose (R02437, EC 5.3.1.14). Catalysed by L-rhamnose isomerase / sugar isomerase: rhaI (NSDW_36170).
* D-Allose 6-phosphate <=> D-Allulose 6-phosphate (R09030, EC 5.3.1.6). Catalysed by ribose 5-phosphate isomerase B: rpiB (NSDW_19340).

Modules complete in this genome
* GDP-Man biosynthesis, Fru-6P => GDP-Man (M01000)
